MapMan bin: RNA processing > pre-RNA splicing > U2-type-intron-specific major spliceosome > U1/U2/U4/U5-associated Sm accessory ribonucleoprotein complex > component Sm-D2
Species: Cucumis sativus
Database: MapMan bin assignment (MapMan store resource 536)
Identifier: 16.1.1.6.3
Parent bin: RNA processing > pre-RNA splicing > U2-type-intron-specific major spliceosome > U1/U2/U4/U5-associated Sm accessory ribonucleoprotein complex

Genes assigned to this bin (1):
- csav3_4g005660
